# Lipoic Acid Metabolism (SMP0381771)

Organism: Helicobacter cinaedi CCUG 18818 = ATCC BAA-847
Category: Metabolite Pathway / Metabolic
Propagated by homology from SMP0000793

## Summary
Lipoic acid metabolism starts with caprylic acid being introduced into the cytoplasm, however, no transporter has been identified yet. i) Once caprylic acid is in the cytoplasm, it can react with a holo-acp through an ATP-driven 2-acylglycerophosphoethanolamine acyltransferase/acyl-ACP synthetase resulting in pyrophosphate, AMP, and octanoyl-[acp]. The latter compound can also be obtained from palmitate biosynthesis. ii) Octanoyl-acp then interacts with a lipoyl-carrier protein L-lysine through an octanoyltransferase resulting in a hydrogen ion, a holo-acyl-acp, and an N6-(octanoyl)lysine. iii) N6-(octanoyl)lysine reacts with an S-adenosylmethionine, a sulfurated[sulfur carrier], and a reduced ferredoxin through a lipoate-protein ligase A, resulting in a 5-deoxyadenosine, an L-methionine, an unsulfurated [sulfur carrier], oxidized ferredoxin, and protein N6-(octanoyl)lysine. Caprylic acid can also interact with ATP and a lipoyl-carrier protein-L-lysine through a lipoate-protein ligase A resulting in an AMP, pyrophosphate, hydrogen ion, and protein N6-(octanoyl)lysine. The latter compound reacts with an S-adenosylmethionine, a sulfurated[sulfur carrier] and a reduced ferredoxin through a lipoate-protein ligase A, resulting in a 5-deoxyadenosine, an L-methionine, an unsulfurated [sulfur carrier], oxidized ferredoxin, and a protein N6-(octanoyl)lysine. R-Lipoic acid can be absorbed from the environment, as seen in studies by Morris TW. In this pathway, the lipoyl-protein ligase LplA utilizes pre-existing lipoate that has been imported from outside the cell, and thus catalyzes a salvage pathway. Lipoic acid interacts with ATP and hydrogen ion through a lipoyl-protein ligase A, resulting in a pyrophosphate and a lipoyl-AMP (lipoyl-adenylate). This compound then interacts with a lipoyl-carrier protein-L-lysine through a lipoate-protein ligase A resulting in an AMP, a hydrogen ion, and a protein N6-(lipoyl) lysine. It has been suggested that the conversion of octanoylated-domains into lipoylated ones described in this pathway may be a type of a repair pathway, activated only if the other lipoate biosynthetic pathways are malfunctioning.

## Proteins
Phosphoglucosamine mutase

## Genes in the diagram
HCBAA847_1891, HCBAA847_0589, glmM

## Compounds and other labels in the diagram
(R)-lipoic acid; 5'-Deoxyadenosine; a [lipoyl-carrier protein]-L-lysine; Adenosine monophosphate; Adenosine triphosphate; a holo-[acyl-carrier protein]; an unsulfurated [sulfur carrier]; a sulfurated [sulfur carrier]; Caprylic acid; Ethanolamine; Hydrogen Ion; L-Methionine; lipoate; Lipoyl-AMP; Magnesium; Octanoyl-[acyl-carrier protein]; Oxidized ferredoxin; Protein; Protein N6-(lipoyl)lysine; Protein N6-(octanoyl)lysine; Pyrophosphate; Reduced ferredoxin; S-Adenosylmethionine